# Cellular respiration > oxidative phosphorylation > NADH dehydrogenase complex > non-core modules > alpha subcomplex > component *(NDUFA8/PGIV)

Organism: Solanum tuberosum
Source: MapMan bin assignment (Mercator4 v7, UniTato)

Genes assigned to this bin (2):
- Soltu.DM.08G000090
- Soltu.DM.08G026890

Identifier: 2.4.1.4.1.7
Parent bin: Cellular respiration > oxidative phosphorylation > NADH dehydrogenase complex > non-core modules > alpha subcomplex
